Atrazine degradation in Phreatobacter aquaticus

Class: Xenobiotic degradation. Proteins placed by automatic annotation (unreviewed entries).

Sub-pathway: biuret from cyanurate
Step 1 of 1: cyanuric acid amidohydrolase (EC 3.5.2.15). Genes: E8L99_04295 (A0A4D7QH88)
  cyanurate + H2O = 1-carboxybiuret + H(+) [RHEA:70363]
